Other Amino Acid Metabolism in Acidovorax wautersii DSM 27981
Subsystem of EMBL GEMs Acidovorax wautersii DSM 27981, a genome-scale metabolic model of Acidovorax wautersii DSM 27981. It holds 4 reactions and 7 genes.
The model file names no subsystems; reactions are grouped by the subsystem or pathway that their identifiers have in BiGG, VMH, KEGG or MetaCyc, so a group may be only a fragment of its pathway.

1. Amidase, EC 3.5.1.4
   H2O + Acetamide -> Acetate + Ammonium  (cytosol)
   Genes: WP_092938351.1 or WP_092940194.1

2. Choline dehydrogenase, EC 1.1.1.1
   Choline + NAD+ -> Betaine aldehyde + H+ + NADH  (cytosol)
   Genes: WP_092939065.1 or WP_092941199.1

3. D amino acid oxidase, EC 1.4.3.3
   D-Alanine + H2O + O2 -> Hydrogen peroxide + Ammonium + Pyruvate  (cytosol)
   Genes: WP_092940797.1

4. G glutamyltransferase, EC 2.3.2.2
   L-Alanine + Reduced glutathione -> Cys-Gly + 5 L Glutamyl L alanine  (cytosol)
   Genes: WP_092939979.1 and WP_092940884.1

Genes: WP_092938351.1, WP_092940194.1, WP_092939065.1, WP_092941199.1, WP_092940797.1, WP_092939979.1, WP_092940884.1